glycine betaine biosynthesis III (plants)

Organism: Solanum pennellii
Source: SpennelliiCyc enzyme list, placed on PMN pathways by enzyme name (computationally predicted pathway/genome database)

Identifier: PWY1F-353
Synonyms: glycine betaine biosynthesis
Pathway class: Betaine Biosynthesis
Linked pathways: choline -> choline biosynthesis I
Evidence in the reference record: computational

Summary (from the reference record of this pathway):
General background Glycine betaine (N,N,N-trimethylglycine) is a very efficient osmolyte found in a wide range of bacteria and plants, where it is accumulated at high cytoplasmic concentrations in response to osmotic stress, to act as an osmoprotectant. In addition to its osmoprotectant activity, glycine betaine is also a potent protectant against mutagenic compounds [PMID 12730887, 15802867] and radiation-induced damage [PMID 12841603]. Glycine betaine can either be taken up directly from the environment, or synthesized. A common biosynthesis pathway for glycine betaine is from choline, utilizing a two-step pathway with betaine aldehyde as intermediate. This pathway is conserved in bacteria and plants, but shows divergence in the enzymes involved. Gram-negative bacteria, Gram-positive bacteria and higher plants all use a betaine aldehyde dehydrogenase (EC 1.2.1.8) to catalyze the conversion of betaine aldehyde to glycine betaine. The choline-to-betaine aldehyde reaction, however, is divergent: Gram-negative bacteria such as E. coli, Pseudomonas aeruginosa, and Synorhizobium meliloti utilize a choline dehydrogenase (EC 1.1.99.1) (see glycine betaine biosynthesis I (Gram-negative bacteria)), Gram-positive bacteria, such as Bacillus subtilis, use an alcohol dehydrogenase (EC 1.1.1.1) (see glycine betaine biosynthesis II (Gram-positive bacteria)), while high plants use a choline monooxygenase (EC 1.14.15.7) (this pathway). Certain Gram-positive bacteria, such as Arthrobacter pascens and Arthrobacter globiformis, as well as the fungus Cylindrocarpon didymun, use yet another enzyme to catalyze this conversion: they use a soluble choline oxidase that catalyzes both steps (see choline degradation II). There exists at least one more variation for the synthesis of glycine betaine, which is found in several halotolerant bacteria. The pathway was found in Halorhodospira halochloris (previously known as Ectothiorhodospira halochloris) and several other organisms, which synthesize glycine betaine from glycine through a series of methylation reactions [PMID 10896953] (see glycine betaine biosynthesis IV (from glycine)). However, since methylation reactions are among the most energy-consuming processes in nature (the regeneration of one active methyl group of S-adenosylmethionine costs the cell 12 ATP equivalents), it is not surprising that this pathway is less common. About this pathway Glycine betain biosynthesis in plants differs from that in bacteria and animal. Plants convert choline to betaine aldehyde by the activity of choline monooxygenase, a Rieske type iron-sulfur-containing enzyme, whereas bacteria and animals catalyze this reaction utilizing either choline dehydrogenase or choline oxidase. The two enzymes of this pathway have been characterized in plants including spinach and sugar beet. Arabidopsis is generally considered a non-glycine betaine accumulating plant [PMID 12192001], yet data suggests the endogenous glycine betaine level can be induced by cold acclimation and water stress [PMID 11378169].

Steps:
1. choline + dioxygen + 2 reduced ferredoxin [iron-sulfur] cluster + 2 H+ => betaine aldehyde hydrate + H2O + 2 oxidized ferredoxin [iron-sulfur] cluster (EC 1.14.15.7; RXN1F-357)
   enzyme: choline monooxygenase, encoded by Sopen07g004190, Sopen07g004200
2. betaine aldehyde hydrate <=> betaine aldehyde + H2O (RXN-6268; spontaneous)
3. betaine aldehyde + NAD+ + H2O => 2 H+ + glycine betaine + NADH (EC 1.2.1.8; BADH-RXN)
   enzyme: betaine aldehyde dehydrogenase, encoded by Sopen03g032850, Sopen06g027590

Genes (4): Sopen07g004190, Sopen07g004200, Sopen03g032850, Sopen06g027590
